# Cytoskeleton organisation > actin and tubulin folding > post-CCT Tubulin folding pathway > tubulin folding cofactor (ARL2)

Organism: Arabidopsis thaliana
Source: MapMan bin assignment (MapMan store resource 532)

Genes assigned to this bin (1):
- TTN5 (ADP-ribosylation factor family protein)

Identifier: 20.3.3.2
Parent bin: Cytoskeleton organisation > actin and tubulin folding > post-CCT Tubulin folding pathway
